Organism: Caballeronia cordobensis. Proteins placed by automatic annotation (unreviewed entries).

Member: UDP-N-acetylglucosamine diphosphorylase (EC 2.7.7.23); glucosamine-1-phosphate N-acetyltransferase (EC 2.3.1.157). Genes: glmU (AWB70_07342, A0A158JR09)
  N-acetyl-alpha-D-glucosamine 1-phosphate + UTP + H(+) = UDP-N-acetyl-alpha-D-glucosamine + diphosphate [RHEA:13509]
  alpha-D-glucosamine 1-phosphate + acetyl-CoA = N-acetyl-alpha-D-glucosamine 1-phosphate + CoA + H(+) [RHEA:13725]
Member: UDP-3-O-(3-hydroxymyristoyl)glucosamine N-acyltransferase (EC 2.3.1.191). Genes: lpxD (AWB70_01147, A0A158FPA6)
  a UDP-3-O-[(3R)-3-hydroxyacyl]-alpha-D-glucosamine + a (3R)-hydroxyacyl-[ACP] = a UDP-2-N,3-O-bis[(3R)-3-hydroxyacyl]-alpha-D-glucosamine + holo-[ACP] + H(+) [RHEA:53836]
Member: lipid-A-disaccharide synthase (EC 2.4.1.182). Genes: lpxB (AWB70_01150, A0A158FPT4)
  a lipid X + a UDP-2-N,3-O-bis[(3R)-3-hydroxyacyl]-alpha-D-glucosamine = a lipid A disaccharide + UDP + H(+) [RHEA:67828]

Pathway: LPS lipid A biosynthesis (bacterial outer membrane biogenesis) in Caballeronia cordobensis.
